Relaxin receptors

Organism: Sus scrofa
Source: Reactome R-SSC-444821

Inferred computationally, by protein orthology, from the curated human pathway; names of forms and residue numbers follow that pathway's proteins.

Part of: Peptide ligand-binding receptors

PMID: 17293890, 12826326

Steps (the source gives no order):

Step 1. Relaxin receptor 1 binds relaxin 2 and 3
Inputs: RXFP1 [plasma membrane] + Relaxin-2, Relaxin-3 [extracellular region]
Outputs: RXFP1:Relaxin-2,Relaxin-3 [plasma membrane]
Where:
  Relaxin-2, Relaxin-3 = any of Relaxin-2, Relaxin-3
  Relaxin-2 = complex of RLN2(162-185), RLN2(25-53)
  Relaxin-3 = complex of RLN3(26-52), RLN3(119-142)
  RXFP1:Relaxin-2,Relaxin-3 = complex of RXFP1, Relaxin-2, Relaxin-3
PMID: 12506116, 20138959, 11809971, 17293890

Step 2. Relaxin 3 receptor 1 binds relaxin 3
Inputs: Relaxin-3 [extracellular region] + RXFP3 [plasma membrane]
Outputs: RXFP3:Relaxin-3 [plasma membrane]
Where:
  RXFP3:Relaxin-3 = complex of Relaxin-3, RXFP3
PMID: 14522968, 17293890

Step 3. Relaxin receptor 2 binds relaxin 2 and INSL3
Inputs: RXFP2 ligands [extracellular region] + RXFP2 [plasma membrane]
Outputs: RXFP2:RXFP2 ligands [plasma membrane]
Where:
  RXFP2 ligands = any of Relaxin-2, Insulin-like peptide 3
  Insulin-like peptide 3 = complex of INSL3(106-131), INSL3(21-55)
  RXFP2:RXFP2 ligands = complex of RXFP2 ligands, RXFP2
PMID: 12506116, 17293890, 12114498

Step 4. Relaxin 3 receptor 2 binds relaxin 3 and INSL5
Inputs: RXFP4 [plasma membrane] + Relaxin-3 [extracellular region]
Outputs: RXFP4:RXFP4 ligands [plasma membrane]
Where:
  RXFP4:RXFP4 ligands = complex of RXFP4, Relaxin-3
PMID: 14522967, 15525639, 17293890

Members (7): INSL3, RLN2, RLN3, RXFP1, RXFP2, RXFP3, RXFP4